Organism: Erigeron canadensis
Source: MapMan bin assignment (PLAZA 5.0)

Genes assigned to this bin (2):
- ECA247G2772
- ECA233G2578

MapMan bin: RNA biosynthesis > RNA polymerase II-dependent transcription > transcription initiation > TFIIf basal transcription factor heterodimer > subunit beta
Identifier: 15.3.3.4.2
Parent bin: RNA biosynthesis > RNA polymerase II-dependent transcription > transcription initiation > TFIIf basal transcription factor heterodimer
